1,4-dihydroxy-2-naphthoate biosynthesis in Microbacterium paludicola

Class: Quinol/quinone metabolism. Proteins placed by automatic annotation (unreviewed entries).

Sub-pathway: 1,4-dihydroxy-2-naphthoate from chorismate
Step 2 of 7: 2-succinyl-5-enolpyruvyl-6-hydroxy-3-cyclohexene-1-carboxylic-acid synthase (EC 2.2.1.9). Genes: menD (E4U02_06075, A0A4Y9FY07)
  isochorismate + 2-oxoglutarate + H(+) = 5-enolpyruvoyl-6-hydroxy-2-succinyl-cyclohex-3-ene-1-carboxylate + CO2 [RHEA:25593]
Step 4 of 7: o-succinylbenzoate synthase (EC 4.2.1.113). Genes: menC (E4U02_08915, A0A4Y9FX70)
  (1R,6R)-6-hydroxy-2-succinyl-cyclohexa-2,4-diene-1-carboxylate = 2-succinylbenzoate + H2O [RHEA:10196]
Step 6 of 7: 1,4-dihydroxy-2-naphthoyl-CoA synthase (EC 4.1.3.36). Genes: menB (E4U02_08940, A0A4Y9FUC3)
  2-succinylbenzoyl-CoA + H(+) = 1,4-dihydroxy-2-naphthoyl-CoA + H2O [RHEA:26562]

Not placed at a step:
Other members. Genes: menC (E4U02_12235, A0A4Y9FUB4)
